A KEGG organism pathway
Organism: Parascardovia denticolens (Prokaryotes > Bacteria > Actinomycetota > Parascardovia)
Genes are placed on KEGG's reference pathway by orthology. The organism may not use every step.

Reactions:
* Nitrite => Nitric oxide. Nitric oxide + H2O + Ferricytochrome c <=> Nitrite + Ferrocytochrome c + H+ (R00783, EC 1.7.2.1). Catalysed by nitrite reductase (NO-forming): PSDT_0983.
* Nitrite => Nitric oxide. Nitric oxide + H2O + Oxidized azurin <=> Nitrite + Reduced azurin + H+ (R00785, EC 1.7.2.1). Catalysed by nitrite reductase (NO-forming): PSDT_0983.
* Ammonia => L-Glutamine. ATP + L-Glutamate + Ammonia <=> ADP + Orthophosphate + L-Glutamine (R00253, EC 6.3.1.2). Catalysed by glutamine synthetase: PSDT_0494, PSDT_0977.
* L-Glutamate <=> Ammonia. L-Glutamate + NADP+ + H2O <=> 2-Oxoglutarate + Ammonia + NADPH + H+ (R00248, EC 1.4.1.4). Catalysed by glutamate dehydrogenase (NADP+): PSDT_1154.
* CO2 => HCO3-. HCO3- + H+ <=> CO2 + H2O (R10092, EC 4.2.1.1). Catalysed by carbonic anhydrase: PSDT_1417.

This pathway is Nitrogen metabolism - Parascardovia denticolens.
KEGG pathway pdo00910
Class: Metabolism > Energy metabolism
